Monobactam biosynthesis - Flavobacterium cerinum
KEGG pathway fcu00261
Organism: Flavobacterium cerinum (Prokaryotes > Bacteria > Bacteroidota > Flavobacterium)
Derived from the reference map by orthology, which does not show that the pathway is active here.
Class: Metabolism > Biosynthesis of other secondary metabolites

Monobactams are beta-lactam antibiotics containing a monocyclic beta-lactam nucleus, which is structurally different from penicillin and cephalosporin core structures with another fused ring. This diagram shows biosynthesis of nocardicin A, a naturally occurring monobactam, via the pentapeptide formed by condensation of L-4-hydroxyphenylglycine (L-pHPG), L-arginine and L-serine. Other naturally occurring monobactams are also shown but the biosynthetic pathway is not yet fully characterized. Sulfazecin and other 3-aminomonobactamic acid derivatives are derived from serine or threonine, and tabtoxinine-beta-lactam is a phytotoxin. Aztreonam, a synthetic monobactam originally isolated as SQ 26,180 from Chromobacterium violaceum, is the first clinically used monobactam.

Reactions:
* L-Aspartate => 4-Phospho-L-aspartate. ATP + L-Aspartate <=> ADP + 4-Phospho-L-aspartate (R00480, EC 2.7.2.4). Catalysed by aspartate kinase: NOX80_05140; bifunctional aspartokinase / homoserine dehydrogenase 1: thrA (NOX80_06350), thrA (NOX80_12190).
* Sulfate => Adenylyl sulfate. ATP + Sulfate <=> Diphosphate + Adenylyl sulfate (R00529, EC 2.7.7.4). Catalysed by sulfate adenylyltransferase subunit 1: NOX80_11420; sulfate adenylyltransferase subunit 2: NOX80_11415.
* Pyruvate + L-Aspartate 4-semialdehyde => (2S,4S)-4-Hydroxy-2,3,4,5-tetrahydrodipicolinate. L-Aspartate 4-semialdehyde + Pyruvate <=> (2S,4S)-4-Hydroxy-2,3,4,5-tetrahydrodipicolinate + H2O (R10147, EC 4.3.3.7). Catalysed by 4-hydroxy-tetrahydrodipicolinate synthase: dapA (NOX80_17365).
* (2S,4S)-4-Hydroxy-2,3,4,5-tetrahydrodipicolinate => 2,3,4,5-Tetrahydrodipicolinate. 2,3,4,5-Tetrahydrodipicolinate + NAD+ + H2O <=> (2S,4S)-4-Hydroxy-2,3,4,5-tetrahydrodipicolinate + NADH + H+ (R04198, EC 1.17.1.8). Catalysed by 4-hydroxy-tetrahydrodipicolinate reductase: dapB (NOX80_08050), dapB (NOX80_16540).
* (2S,4S)-4-Hydroxy-2,3,4,5-tetrahydrodipicolinate => 2,3,4,5-Tetrahydrodipicolinate. 2,3,4,5-Tetrahydrodipicolinate + NADP+ + H2O <=> (2S,4S)-4-Hydroxy-2,3,4,5-tetrahydrodipicolinate + NADPH + H+ (R04199, EC 1.17.1.8). Catalysed by 4-hydroxy-tetrahydrodipicolinate reductase: dapB.

Other genes on the map:
* NOX80_02375: aspartate-semialdehyde dehydrogenase [K00133; EC 1.2.1.11]
